# Sulfur metabolism - Corticium candelabrum
KEGG pathway cclm00920
Organism: Corticium candelabrum (Eukaryotes > Animals > other Metazoa > Poriferans)
The steps and any description are KEGG's general ones. This genome's genes are matched to them by orthology.
Only part of this genome's gene assignments is listed here.
Class: Metabolism > Energy metabolism

## Reactions
  O-Acetyl-L-serine + Hydrogen sulfide => L-Cysteine. O-Acetyl-L-serine + Hydrogen sulfide <=> L-Cysteine + Acetate (R00897, EC 2.5.1.47). Catalysed by cysteine synthase: 134189610.
  3'-Phosphoadenylyl sulfate => Adenylyl sulfate. 3'-Phosphoadenylyl sulfate + H2O <=> Adenylyl sulfate + Orthophosphate (R00508, EC 3.1.3.7). Catalysed by 3'(2'), 5'-bisphosphate nucleotidase: 134180650; Golgi-resident PAP phosphatase: 134183506.
  Sulfite => Sulfate. Sulfite + Oxygen + H2O <=> Sulfate + Hydrogen peroxide (R00533, EC 1.8.3.1). Catalysed by sulfite oxidase: 134188611.
  Hydrogen sulfide => S-Sulfanylglutathione. Hydrogen sulfide + Glutathione + Quinone <=> S-Sulfanylglutathione + Hydroquinone (R11929, EC 1.8.5.8). Catalysed by eukaryotic sulfide quinone oxidoreductase: 134192688.
  Methanethiol => Hydrogen sulfide. Methanethiol + Oxygen + H2O <=> Hydrogen sulfide + Formaldehyde + Hydrogen peroxide (R01851, EC 1.8.3.4). Catalysed by methanethiol oxidase: 134187947.
  Thiosulfate => Sulfite. Thiosulfate + Cyanide ion <=> Sulfite + Thiocyanate (R01931, EC 2.8.1.1). Catalysed by thiosulfate/3-mercaptopyruvate sulfurtransferase: 134186971.
